Thiamine metabolism in unclassified Niameybacter (metagenomic species pangenome msp_1679)
Subsystem of Gut microbiome atlas model msp_1679, a genome-scale metabolic model of unclassified Niameybacter (metagenomic species pangenome msp_1679). It holds 7 reactions.
The model file names no subsystems; reactions are grouped by the subsystem or pathway that their identifiers have in BiGG, VMH, KEGG or MetaCyc, so a group may be only a fragment of its pathway.

1. ATP:4-amino-5-hydroxymethyl-2-methylpyrimidine 5-phosphotransferase, EC 2.7.1.49
   ATP + Toxopyrimidine -> ADP + 4-Amino-5-phosphomethyl-2-methylpyrimidine  (cytosol)

2. ATP:4-amino-2-methyl-5-phosphomethylpyrimidine phosphotransferase, EC 2.7.4.7
   ATP + 4-Amino-5-phosphomethyl-2-methylpyrimidine <-> ADP + 4-Amino-2-methyl-5-diphosphomethylpyrimidine  (cytosol)

3. 2-Methyl-4-amino-5-hydroxymethylpyrimidine-diphosphate:4-methyl-5-, EC 2.5.1.3
   H+ + 4-Methyl-5--2-phosphoethyl-thiazole + 4-Amino-2-methyl-5-diphosphomethylpyrimidine <-> PPi + Thiamine phosphate  (cytosol)

4. thiamin phosphatase, extracellular, EC 3.1.3.-, 3.1.3.2
   H2O + Thiamine phosphate -> Phosphate + H+ + Thiamin  (cytosol)

5. ATP:thiamin pyrophosphotransferase, EC 2.7.6.2
   ATP + Thiamin -> AMP + TPP  (cytosol)

6. 1-Deoxy-D-xylulose-5-phosphate pyruvate-lyase (carboxylating), EC 2.2.1.7
   Pyruvate + H+ + Glyceraldehyde3-phosphate -> CO2 + 1-deoxy-D-xylulose5-phosphate  (cytosol)

7. L-cysteine:[ThiI] sulfurtransferase, EC 2.8.1.7
   L-Cysteine + C15811 <-> L-Alanine + C15812  (cytosol)